Organism: Lolium perenne
Source: MapMan bin assignment (PLAZA 5.0)

Genes assigned to this bin (1):
- V3.Lp_chr3_0G15740

MapMan bin: Photosynthesis > photorespiration > glycine decarboxylase complex > glycine dehydrogenase component P-protein
Identifier: 1.3.4.1
Parent bin: Photosynthesis > photorespiration > glycine decarboxylase complex
